External stimuli response > pathogen > pattern-triggered immunity (PTI) network > fungal elicitor response > chitin receptor protein kinase (CEBiP)
Hordeum vulgare, MapMan bin assignment (PLAZA 5.0)

Identifier: 26.9.1.2.2
Parent bin: External stimuli response > pathogen > pattern-triggered immunity (PTI) network > fungal elicitor response

Genes assigned to this bin (2):
- Horvu_MOREX_4H01G480300
- Horvu_MOREX_5H01G512000
